Organism: Vagococcus salmoninarum. Proteins placed by automatic annotation (unreviewed entries).

Sub-pathway: L-valine from pyruvate
Step 4 of 4: branched-chain-amino-acid transaminase (EC 2.6.1.42). Genes: CBF35_08460 (A0A429ZND1)
  L-isoleucine + 2-oxoglutarate = (S)-3-methyl-2-oxopentanoate + L-glutamate [RHEA:24801]
  L-leucine + 2-oxoglutarate = 4-methyl-2-oxopentanoate + L-glutamate [RHEA:18321]
  L-valine + 2-oxoglutarate = 3-methyl-2-oxobutanoate + L-glutamate [RHEA:24813]
Step 4 of 4: branched-chain-amino-acid transaminase (EC 2.6.1.42). Genes: CBF35_02260 (A0A429ZUY0)
  L-isoleucine + 2-oxoglutarate = (S)-3-methyl-2-oxopentanoate + L-glutamate [RHEA:24801]
  L-valine + 2-oxoglutarate = 3-methyl-2-oxobutanoate + L-glutamate [RHEA:24813]
  L-leucine + 2-oxoglutarate = 4-methyl-2-oxopentanoate + L-glutamate [RHEA:18321]

Pathway: L-valine biosynthesis (amino-acid biosynthesis) in Vagococcus salmoninarum.
